# Cornified envelope formation - Camelus ferus (Wild Bactrian camel)
KEGG pathway cfr04382
Organism: Camelus ferus (Wild Bactrian camel) (Eukaryotes > Animals > Mammals > Artiodactyla)
Genes are placed on KEGG's reference pathway by orthology. The organism may not use every step.
Class: Organismal Systems > Development and regeneration

[Interactions and regulation (reference wiring, genes placed by orthology)]
- Ultra-long-chain omega-hydroxy fatty acid binds the complex of KRT78 group (KRT78, KRT79, KRT4, KRT2, KRT72, KRT74, KRT5, KRT84, KRT82, KRT3, KRT77, KRT7, KRT80, KRT8, 102503495 [KRT2], 102505195 [KRT2], 102506137 [KRT2], 102506783 [KRT2], 102507048 [KRT2], 102507299 [KRT2], 102507831 [KRT2], 102508328 [KRT2], 102508582 [KRT2], 102510166 [KRT2], 102510543 [KRT2], 102510779 [KRT2], 102511239 [KRT2], 102511307 [KRT2], 102511561 [KRT2], 102523216 [KRT2], 116667592 [KRT2]) + DSG1 group (DSG1, DSG2, DSG3, DSG4).

[Genes]
- 102513007: serine palmitoyltransferase 3-like [K00654; EC 2.3.1.50]
- SPTLC3 (102518407): serine palmitoyltransferase 3 [K00654; EC 2.3.1.50]
- SPTLC1 (102522516): serine palmitoyltransferase 1 [K00654; EC 2.3.1.50]
- SPTLC2 (102524534): serine palmitoyltransferase 2 [K00654; EC 2.3.1.50]
- UGCG (102523558): LOW QUALITY PROTEIN: ceramide glucosyltransferase [K00720; EC 2.4.1.80]
- GBA1 (102521101): lysosomal acid glucosylceramidase isoform X1 [K01201; EC 3.2.1.45]
- FURIN (102513312): furin isoform X1 [K01349; EC 3.4.21.75]
- CAPN1 (102517688): calpain-1 catalytic subunit [K01367; EC 3.4.22.52]
- BLMH (102509179): bleomycin hydrolase isoform X1 [K01372; EC 3.4.22.40]
- PADI2 (102503607): protein-arginine deiminase type-2 [K01481; EC 3.5.3.15]
- 102504018: protein-arginine deiminase type-3 [K01481; EC 3.5.3.15]
- PADI6 (102504519): LOW QUALITY PROTEIN: protein-arginine deiminase type-6 [K01481; EC 3.5.3.15]
- 102518454: protein-arginine deiminase type-1 [K01481; EC 3.5.3.15]
- HAL (102508386): histidine ammonia-lyase isoform X2 [K01745; EC 4.3.1.3]
- PPP2R1B (102505057): serine/threonine-protein phosphatase 2A 65 kDa regulatory subunit A beta isoform isoform X1 [K03456]
- PPP2R1A (102509649): serine/threonine-protein phosphatase 2A 65 kDa regulatory subunit A alpha isoform [K03456]
- PPP2R2C (102509034): protein phosphatase 2, regulatory subunit B, gamma isoform X1 [K04354]
- PPP2R2A (102514622): serine/threonine-protein phosphatase 2A 55 kDa regulatory subunit B alpha isoform isoform X3 [K04354]
- PPP2R2B (102517457): serine/threonine-protein phosphatase 2A 55 kDa regulatory subunit B beta isoform isoform X3 [K04354]
- PPP2CB (102509650): serine/threonine-protein phosphatase 2A catalytic subunit beta isoform [K04382; EC 3.1.3.16]
- PPP2CA (106728419): serine/threonine-protein phosphatase 2A catalytic subunit alpha isoform [K04382; EC 3.1.3.16]
- CASP14 (102522253): caspase-14 [K04401; EC 3.4.22.-]
- KDSR (102524092): 3-ketodihydrosphingosine reductase [K04708; EC 1.1.1.102]
- TGM1 (102522761): protein-glutamine gamma-glutamyltransferase K [K05619; EC 2.3.2.13]
- TGM3 (102506156): protein-glutamine gamma-glutamyltransferase E [K05620; EC 2.3.2.13]
- TGM5 (102522024): protein-glutamine gamma-glutamyltransferase 5 isoform X1 [K05622; EC 2.3.2.13]
- ABCA12 (102518278): ATP-binding cassette sub-family A member 12 [K05646]
- TJP1 (102504594): tight junction protein ZO-1 isoform X1 [K05701]
- CLDN15 (102506216): claudin-15 [K06087]
- CLDN12 (102508100): claudin-12 [K06087]
- CLDN25 (102508764): putative claudin-25 [K06087]
- CLDN3 (102514218): claudin-3 [K06087]
- CLDN4 (102514458): claudin-4 [K06087]
- CLDN23 (102514640): claudin-23 [K06087]
- CLDN2 (102515148): claudin-2 [K06087]
- CLDN1 (102516888): claudin-1 [K06087]
- CLDN16 (102517146): LOW QUALITY PROTEIN: claudin-16 [K06087]
- CLDN18 (102517174): claudin-18 isoform X1 [K06087]
- CLDN19 (102517227): claudin-19 isoform X2 [K06087]
- CLDN7 (102517494): claudin-7 [K06087]
- CLDN10 (102520318): claudin-10 isoform X1 [K06087]
- CLDN14 (102521251): claudin-14 [K06087]
- CLDN20 (102521570): LOW QUALITY PROTEIN: claudin-20 [K06087]
- 102521584: putative claudin-24 [K06087]
- CLDN6 (102522374): claudin-6 [K06087]
- CLDN9 (102522633): claudin-9 [K06087]
- CLDN17 (102523136): claudin-17 [K06087]
- CLDN11 (102523179): claudin-11 [K06087]
- CLDN8 (102523383): claudin-8 [K06087]
- 106730937: putative claudin-25 [K06087]
- CLDN34 (116656633): claudin-34 isoform X1 [K06087]
- 116660018: claudin-22-like [K06087]
- CLDN5 (116660982): claudin-5 [K06087]
- OCLN (102524099): occludin [K06088]
- COL4A2 (102508830): LOW QUALITY PROTEIN: collagen alpha-2(IV) chain [K06237]
- COL4A1 (102509068): collagen alpha-1(IV) chain isoform X1 [K06237]
- COL4A6 (102520494): collagen alpha-6(IV) chain isoform X1 [K06237]
- COL4A5 (102521464): collagen alpha-5(IV) chain isoform X1 [K06237]
- COL4A3 (102524319): LOW QUALITY PROTEIN: collagen alpha-3(IV) chain [K06237]
- COL4A4 (102524585): LOW QUALITY PROTEIN: collagen alpha-4(IV) chain [K06237]
- LAMA5 (102503954): laminin subunit alpha-5 isoform X1 [K06240]
- LAMA3 (102507092): LOW QUALITY PROTEIN: laminin subunit alpha-3 [K06240]
- LAMB3 (102503746): LOW QUALITY PROTEIN: laminin subunit beta-3 [K06244]
- LAMC2 (102509067): laminin subunit gamma-2 [K06246]
- ITGA6 (102518543): integrin alpha-6 isoform X1 [K06485]
- ITGB4 (102513390): integrin beta-4 isoform X1 [K06525]
- DSG1 (102504940): desmoglein 1 [K07596]
- DSG2 (102509513): desmoglein 2 [K07597]
- DSG3 (102504422): desmoglein 3 [K07598]
- DSG4 (102504679): desmoglein 4 [K07599]
- DSC1 (102505208): desmocollin 1 [K07600]
- COL17A1 (102522478): collagen alpha-1(XVII) chain isoform X1 [K07603]
- KRT18 (102503494): keratin, type I cytoskeletal 18 [K07604]
- 102513322: keratin, type I cuticular Ha3-I [K07604]
- 102513558: keratin, type I cuticular Ha3-I isoform X1 [K07604]
- KRT34 (102513799): LOW QUALITY PROTEIN: keratin, type I cuticular Ha4 [K07604]
- 102514049: LOW QUALITY PROTEIN: keratin, type I cuticular Ha1 [K07604]
- KRT35 (102514287): keratin, type I cuticular Ha5 isoform X2 [K07604]
- KRT36 (102514527): keratin, type I cuticular Ha6 isoform X1 [K07604]
- KRT13 (102514784): LOW QUALITY PROTEIN: keratin, type I cytoskeletal 13 [K07604]
- 102514914: keratin, type I cytoskeletal 25 [K07604]
- KRT15 (102515054): keratin, type I cytoskeletal 15 isoform X1 [K07604]
- 102515179: keratin, type I cytoskeletal 26 isoform X1 [K07604]
- 102515440: keratin, type I cytoskeletal 27 [K07604]
- KRT10 (102515690): keratin, type I cytoskeletal 10 isoform X1 [K07604]
- 102515949: keratin, type I cytoskeletal 28 [K07604]
- KRT12 (102516205): keratin, type I cytoskeletal 12 [K07604]
- KRT17 (102516263): keratin, type I cytoskeletal 17 isoform X3 [K07604]
- KRT23 (102516463): keratin, type I cytoskeletal 23 [K07604]
- 102516515: keratin, type I cytoskeletal 14 [K07604]
- KRT39 (102516714): keratin, type I cytoskeletal 39 [K07604]
- KRT19 (102516767): keratin, type I cytoskeletal 19 [K07604]
- KRT40 (102516963): keratin, type I cytoskeletal 40 isoform X1 [K07604]
- 102518732: keratin, type I cytoskeletal 42 isoform X1 [K07604]
- KRT24 (102518937): LOW QUALITY PROTEIN: keratin, type I cytoskeletal 24 [K07604]
- 102519489: LOW QUALITY PROTEIN: keratin, type I cytoskeletal 18 [K07604]
- KRT20 (106729824): keratin, type I cytoskeletal 20 isoform X1 [K07604]
- KRT9 (116669159): keratin, type I cytoskeletal 9 [K07604]
- 102503495: LOW QUALITY PROTEIN: keratin, type II cytoskeletal 7-like [K07605]
- KRT78 (102504001): keratin, type II cytoskeletal 78 [K07605]
- KRT79 (102504406): keratin, type II cytoskeletal 79 [K07605]
- KRT4 (102504664): keratin, type II cytoskeletal 4 [K07605]
- KRT2 (102504926): keratin, type II cytoskeletal 2 epidermal [K07605]
- 102505195: keratin, type II cytoskeletal 73 isoform X1 [K07605]
- KRT72 (102505445): keratin, type II cytoskeletal 72 [K07605]
- KRT74 (102505881): LOW QUALITY PROTEIN: keratin, type II cytoskeletal 74 [K07605]
- 102506137: keratin, type II cytoskeletal 71 [K07605]
- KRT5 (102506386): keratin, type II cytoskeletal 5 [K07605]
- 102506783: keratin, type II microfibrillar, component 7C [K07605]
- 102507048: LOW QUALITY PROTEIN: keratin, type II cuticular Hb5 [K07605]
- 102507299: keratin, type II cuticular Hb5 [K07605]
- KRT84 (102507578): keratin, type II cuticular Hb4 [K07605]
- 102507831: LOW QUALITY PROTEIN: keratin, type II cytoskeletal 5 [K07605]
- KRT82 (102508090): keratin, type II cuticular Hb2 [K07605]
- 102508328: keratin, type II cytoskeletal 75 [K07605]
- 102508582: LOW QUALITY PROTEIN: keratin, type II cytoskeletal 6A [K07605]
- 102510166: keratin, type II cuticular Hb1 [K07605]
- 102510543: keratin, type II cuticular Hb6 [K07605]
- KRT3 (102510610): keratin, type II cytoskeletal 3 isoform X1 [K07605]
- 102510779: keratin, type II cuticular Hb6 [K07605]
- KRT77 (102511084): LOW QUALITY PROTEIN: keratin, type II cytoskeletal 1b [K07605]
- 102511239: LOW QUALITY PROTEIN: keratin, type II microfibrillar, component 7C-like [K07605]
- 102511307: keratin, type II cytoskeletal 1 [K07605]
- KRT7 (102511487): LOW QUALITY PROTEIN: keratin, type II cytoskeletal 7 [K07605]
- 102511561: keratin, type II cytoskeletal 6A [K07605]
- KRT80 (102518979): keratin, type II cytoskeletal 80 isoform X1 [K07605]
- 102523216: LOW QUALITY PROTEIN: keratin, type II cytoskeletal 7-like [K07605]
- KRT8 (116656615): keratin, type II cytoskeletal 8 [K07605]
- 116667592: keratin, type II cytoskeletal 6A [K07605]
- ALOX12B (102517584): arachidonate 12-lipoxygenase, 12R-type [K08021; EC 1.13.11.-]
- PRSS8 (102509251): prostasin [K08664; EC 3.4.21.-]
- ST14 (102503998): suppressor of tumorigenicity 14 protein isoform X1 [K08670; EC 3.4.21.109]
- PCSK6 (102504166): LOW QUALITY PROTEIN: proprotein convertase subtilisin/kexin type 6 [K08672; EC 3.4.21.-]
- EPHX2 (102517269): bifunctional epoxide hydrolase 2 [K08726; EC 3.3.2.10, 3.1.3.76]
- SLC27A4 (102510445): long-chain fatty acid transport protein 4 [K08745; EC 6.2.1.-]
- SLC27A1 (102523782): long-chain fatty acid transport protein 1 [K08745; EC 6.2.1.-]
- JUP (102515318): junction plakoglobin [K10056]
- ELOVL1 (102519775): elongation of very long chain fatty acids protein 1 isoform X2 [K10247; EC 2.3.1.199]
- ELOVL4 (102512198): elongation of very long chain fatty acids protein 4 [K10249; EC 2.3.1.199]
- DSP (102521485): LOW QUALITY PROTEIN: desmoplakin [K10381]
- DST (102517868): dystonin [K10382]
- EVPL (102511765): envoplakin [K10383]
- FLG (102513193): filaggrin [K10384]
- LORICRIN (116658726): loricrin [K10385]
- PPL (102522189): periplakin [K10386]
- PKP1 (102522981): plakophilin 1 [K10387]
- PLEC (102511728): plectin [K10388]
- PPP2R3A (102512199): serine/threonine-protein phosphatase 2A regulatory subunit B'' subunit alpha isoform X3 [K11583]
- PPP2R3C (102517301): serine/threonine-protein phosphatase 2A regulatory subunit B'' subunit gamma isoform X1 [K11583]
- PPP2R3B (106728810): serine/threonine-protein phosphatase 2A regulatory subunit B'' subunit beta isoform X1 [K11583]
- PPP2R5D (102507729): serine/threonine-protein phosphatase 2A 56 kDa regulatory subunit delta isoform [K11584]
- PPP2R5C (102516402): serine/threonine-protein phosphatase 2A 56 kDa regulatory subunit gamma isoform isoform X3 [K11584]
- PPP2R5B (102520814): serine/threonine-protein phosphatase 2A 56 kDa regulatory subunit beta isoform isoform X1 [K11584]
- PPP2R5A (102520889): serine/threonine-protein phosphatase 2A 56 kDa regulatory subunit alpha isoform [K11584]
- PPP2R5E (102521749): serine/threonine-protein phosphatase 2A 56 kDa regulatory subunit epsilon isoform isoform X1 [K11584]
- PKP2 (102519320): plakophilin 2 [K12642]
- ABHD5 (102506043): 1-acylglycerol-3-phosphate O-acyltransferase ABHD5 isoform X2 [K13699; EC 2.3.1.51]
- COL7A1 (102521998): collagen alpha-1(VII) chain isoform X1 [K16628]
- PNPLA1 (102512995): patatin-like phospholipase domain-containing protein 1 isoform X1 [K16813; EC 2.3.1.296]
- GBA2 (102506927): non-lysosomal glucosylceramidase isoform X1 [K17108; EC 3.2.1.45]
- S100A10 (102508892): protein S100-A10 [K17274]
- 116664962: protein S100-A10-like [K17274]
- 102520014: cytochrome P450 4F22 [K17731; EC 1.14.14.177]
- TCHH (102508419): trichohyalin [K18626]
- ALOXE3 (102517831): LOW QUALITY PROTEIN: hydroperoxide isomerase ALOXE3 [K18684; EC 4.2.1.152, 5.4.4.7]
- S100A7 (102511055): protein S100-A7 [K21126]
- S100A8 (102510816): protein S100-A8 [K21127]
- 102510341: protein S100-A9 [K21128]
- EPHX3 (102521591): epoxide hydrolase 3 isoform X1 [K22368; EC 3.3.2.10]
- CDSN (102508835): corneodesmosin [K23457]
- 106728731: hornerin [K23757]
- S100A1 (102513220): protein S100-A1 [K23758]
- S100A2 (102512253): protein S100-A2 [K23759]
- S100A3 (102512010): protein S100-A3 [K23760]
- S100A4 (102511770): protein S100-A4 [K23761]
- S100A5 (102511522): protein S100-A5 [K23762]
- S100A6 (102511275): protein S100-A6 [K23764]
- S100A11 (102508173): protein S100-A11/13 [K23765]
- S100A13 (102512970): protein S100-A11/13 [K23765]
- 102513138: protein S100-A11/13 [K23765]
- S100A12 (102510581): protein S100-A12 [K23766]
- S100A16 (102512495): protein S100-A16 [K23768]
- TCHHL1 (102509137): trichohyalin-like protein 1 [K23769]
- SDR9C7 (102511559): short-chain dehydrogenase/reductase family 9C member 7 [K24425; EC 1.1.1.-]
- ASPRV1 (102518483): retroviral-like aspartic protease 1 [K24552; EC 3.4.23.-]
- CERS3 (102505196): ceramide synthase 3 isoform X1 [K24622; EC 2.3.1.297, 2.3.1.298]
- 102509380: involucrin [K28330]
- 116658727: small proline-rich protein 2E isoform X1 [K28331]
- KAZN (102514920): kazrin [K28344]
- PKP3 (102510647): plakophilin 3 [K28841]
